RNA processing > RNA 5'-end capping > CBP80-CBP20 mRNA Cap-Binding complex (CBC) > component CBP20
Gossypium hirsutum, MapMan bin assignment (PLAZA 5.0)

Identifier: 16.1.3.2
Parent bin: RNA processing > RNA 5'-end capping > CBP80-CBP20 mRNA Cap-Binding complex (CBC)

Genes assigned to this bin (2):
- Gohir.A03G154800
- Gohir.D02G177800
